Mannan Metabolism in Rhizobium undicola ORS 992 ATCC 700741
Subsystem of EMBL GEMs Rhizobium undicola ORS 992 ATCC 700741, a genome-scale metabolic model of Rhizobium undicola ORS 992 ATCC 700741. It holds 3 reactions and 1 gene.
The model file names no subsystems; reactions are grouped by the subsystem or pathway that their identifiers have in BiGG, VMH, KEGG or MetaCyc, so a group may be only a fragment of its pathway.

- H2O + Mannotetraose => D-Mannose + Mannotriose (beta-1,4) in the cytosol. Mannase, encoded by WP_027489154.1.
- H2O + Mannotriose (beta-1,4) => D-Mannose + Mannobiose (beta-1,4) in the cytosol. Mannase, encoded by WP_027489154.1.
- H2O + Mannobiose (beta-1,4) => 2 D-Mannose in the cytosol. Mannase, encoded by WP_027489154.1.